Path2Models BMID000000142356: Nitrogen metabolism
Organism: Streptomyces hygroscopicus subsp. jinggangensis (strain 5008)
19 reactions and 32 genes.
The model assigns no subsystems; reactions are grouped by the KEGG pathway of their KEGG reaction, so a group may be only a fragment of its pathway. Arrows are two-way because the pipeline did not curate directions.

1. L-Glutamate:ammonia ligase (ADP-forming) (MNXR32767_i), EC 6.3.1.2
   H(+) + L-glutamine zwitterion + ADP + phosphate <-> NH4(+) + ATP + L-glutamate  (intracellular)
   Genes: SHJG_1789 or SHJG_3049 or SHJG_3687 or SHJG_3702 or SHJG_3730 or SHJG_7685 or SHJG_2303

2. L-Glutamate:NADP+ oxidoreductase (transaminating) (MNXR31609_i), EC 1.4.1.13
   H(+) + 2-oxoglutarate + L-glutamine zwitterion + NADPH <-> NADP(+) + 2 L-glutamate  (intracellular)
   Genes: SHJG_3440 or SHJG_3501 or SHJG_3502 or SHJG_4463 or SHJG_7666 or SHJG_2200 or SHJG_7002 or SHJG_8180 or SHJG_8534

3. L-glutamate:NAD+ oxidoreductase (transaminating) (MNXR31608_i), EC 1.4.1.14
   H(+) + NADH(2-) + 2-oxoglutarate + L-glutamine zwitterion <-> NAD(+) + 2 L-glutamate  (intracellular)
   Genes: SHJG_3440 or SHJG_3501 or SHJG_3502 or SHJG_4463 or SHJG_7666 or SHJG_2200 or SHJG_7002 or SHJG_8180 or SHJG_8534

4. L-glutamate:NAD+ oxidoreductase (deaminating) (MNXR32818_i), EC 1.4.1.2, 1.4.1.3, 1.4.1.4
   H2O + NAD(+) + L-glutamate <-> H(+) + NADH(2-) + NH4(+) + 2-oxoglutarate  (intracellular)
   Genes: SHJG_4463 or SHJG_7666 or SHJG_3440 or SHJG_3501 or SHJG_3502

5. L-Glutamate:NADP+ oxidoreductase (deaminating) (MNXR33333_i), EC 1.4.1.13, 1.4.1.2, 1.4.1.3, 1.4.1.4
   H2O + NADP(+) + L-glutamate <-> H(+) + NH4(+) + 2-oxoglutarate + NADPH  (intracellular)
   Genes: SHJG_7666 or SHJG_3440 or SHJG_3501 or SHJG_3502 or SHJG_4463

6. Formamide amidohydrolase (MNXR2273_i), EC 3.5.1.49
   formamide + H2O <-> NH4(+) + formate  (intracellular)
   Genes: SHJG_1723

7. NIRBD-RXN.c (MNXR55793_i), EC 1.6.6.-, 1.7.1.4
   5 H(+) + 3 NADH(2-) + nitrite <-> NH4(+) + 2 H2O + 3 NAD(+)  (intracellular)
   Genes: SHJG_3957 or SHJG_3958 or SHJG_3959

8. nitrite:NAD+ oxidoreductase (MNXR10236_i), EC 1.17.3.2, 1.7.1.1, 1.7.1.2
   H(+) + NADH(2-) + nitrate <-> nitrite + H2O + NAD(+)  (intracellular)
   Genes: SHJG_3949 or SHJG_7487

9. nitrite:acceptor oxidoreductase (MNXR56726_i), EC 1.7.99.4
   nitrite + H2O + an oxidized electron acceptor <-> nitrate + AH2  (intracellular)
   Genes: SHJG_3949 or SHJG_7487

10. nitrite:ferredoxin oxidoreductase (MNXR7602_i), EC 1.7.7.2
   nitrite + 2 oxidized ferredoxin + H2O <-> 2 reduced ferredoxin + nitrate  (intracellular)
   Genes: SHJG_3949 or SHJG_7487

11. Ammonia:ferredoxin oxidoreductase (MNXR56716_i), EC 1.7.7.1
   7 H(+) + nitrite + 6 reduced ferredoxin <-> NH4(+) + 6 oxidized ferredoxin + 2 H2O  (intracellular)
   Genes: SHJG_3957 or SHJG_3958 or SHJG_3959

12. Nitrite reductase (NAD(P)H) (MNXR55794_i), EC 1.7.1.4
   5 H(+) + nitrite + 3 NADPH <-> NH4(+) + 2 H2O + 3 NADP(+)  (intracellular)
   Genes: SHJG_3957 or SHJG_3958 or SHJG_3959

13. nitrite:NADP+ oxidoreductase (MNXR6576_i), EC 1.7.1.1, 1.7.1.2, 1.7.1.3
   H(+) + nitrate + NADPH <-> nitrite + H2O + NADP(+)  (intracellular)
   Genes: SHJG_3949 or SHJG_7487

14. ethylnitronate:oxygen 2-oxidoreductase (nitrite-forming) (MNXR59104_i), EC 1.13.12.16
   H(+) + nitrite + H2O + flavin mononucleotide + acetaldehyde <-> FMNH2 + nitroethane + dioxygen  (intracellular)
   Genes: SHJG_4043

15. ammonia:ferricytochrome-c oxidoreductase (MNXR16264_i), EC 1.7.2.2
   6 H(+) + nitrite + 6 ferrocytochrome c <-> NH4(+) + 2 H2O + 6 ferricytochrome c  (intracellular)
   Genes: SHJG_3957 or SHJG_3958 or SHJG_3959

16. Carbon-dioxide:ammonia ligase (ADP-forming,carbamate-phosphorylating) (MNXR6370_i), EC 6.3.4.16
   3 H(+) + carbamoyl phosphate(2-) + 2 ADP + phosphate <-> CO(2) + NH4(+) + H2O + 2 ATP  (intracellular)
   Genes: SHJG_1496

17. carbonate hydro-lyase (carbon-dioxide-forming) (MNXR2856_i), EC 1.6.5.4, 4.2.1.1
   H(+) + bicarbonate <-> CO(2) + H2O  (intracellular)
   Genes: SHJG_1570 or SHJG_3573 or SHJG_5449 or SHJG_7117 or SHJG_8537 or SHJG_8859

18. Cyanate C-N-lyase (MNXR8787_i), EC 4.2.1.104
   H(+) + CO(2) + carbamate <-> H(+) + isocyanic acid + bicarbonate  (intracellular)
   Genes: SHJG_1569 or SHJG_8858

19. ATP:carbamate phosphotransferase (MNXR5992_i), EC 2.7.2.2, 6.3.4.16
   ATP + carbamate <-> carbamoyl phosphate(2-) + ADP  (intracellular)
   Genes: SHJG_1496

Genes: SHJG_3440, SHJG_3501, SHJG_3502, SHJG_4463, SHJG_7666, SHJG_2200, SHJG_7002, SHJG_8180, SHJG_8534, SHJG_1789, SHJG_3049, SHJG_3687, SHJG_3702, SHJG_3730, SHJG_7685, SHJG_2303, SHJG_1723, SHJG_3949, SHJG_7487, SHJG_4043, SHJG_3957, SHJG_3958, SHJG_3959, SHJG_1570, SHJG_3573, SHJG_5449, SHJG_7117, SHJG_8537, SHJG_8859, SHJG_1569, SHJG_8858, SHJG_1496